Drug metabolism in Campylobacter lari RM2100
Subsystem of AGORA2 Campylobacter lari RM2100, a genome-scale metabolic model of Campylobacter lari RM2100, version 2.01. It holds 4 reactions and 1 gene.

1. Chloramphenicol Microbiota nitroreduction (CAP_NR)
   Chloramphenicol + H+ + NADPH <-> H2O + NADP+ + Nitrosochloramphenicol  (cytosol)
   Genes: 306263.5.903.peg

2. Cytochrome Cbb3 oxidase (Ubiquinol), periplasmatic (CCOuqpp)
   4 H+ [cytosol] + 0.5 O2 [cytosol] + Ubiquinol-8 [cytosol] -> H2O [cytosol] + 4 H+ [periplasm] + Ubiquinone-8 [cytosol]

3. Clonazepam Microbiota nitroreduction (CZP_NR)
   Clonazepam + 3 H+ + 3 NADPH <-> 7-Aminoclonazepam + 2 H2O + 3 NADP+  (cytosol)
   Genes: 306263.5.903.peg

4. Nitrazepam Microbiota nitroreduction (NZP_NR)
   3 H+ + 3 NADPH + Nitrazepam, Benzalin, Neozepam <-> 7-Amino Nitrozepam + 2 H2O + 3 NADP+  (cytosol)
   Genes: 306263.5.903.peg